Organism: Oryza alta
Source: MapMan bin assignment (PLAZA 5.0)

Genes assigned to this bin (2):
- GWHGAZTO049615
- GWHGAZTO096195

MapMan bin: Cytoskeleton organisation > microfilament network > actin polymerisation > SCAR/WAVE ARP2/3-activating complex > component NAP1
Identifier: 20.2.2.2.2
Parent bin: Cytoskeleton organisation > microfilament network > actin polymerisation > SCAR/WAVE ARP2/3-activating complex
